L-valine biosynthesis in Methanofollis tationis

Class: Amino-acid biosynthesis. Proteins placed by automatic annotation (unreviewed entries).

Sub-pathway: L-valine from pyruvate
Step 1 of 4: acetolactate synthase (EC 2.2.1.6). Genes: ilvB (HWN36_00385, A0A7K4HKU1), ilvN (HWN36_00380, A0A7K4HLQ7)
  2 pyruvate + H(+) = (2S)-2-acetolactate + CO2 [RHEA:25249]
Step 2 of 4: ketol-acid reductoisomerase (NADP(+)) (EC 1.1.1.86); ketol-acid reductoisomerase [NAD(P)(+)] (EC 1.1.1.383); ketol-acid reductoisomerase (NAD(+)) (EC 1.1.1.382). Genes: ilvC (HWN36_05730, A0A7K4HNL1)
  (2R)-2,3-dihydroxy-3-methylbutanoate + NADP(+) = (2S)-2-acetolactate + NADPH + H(+) [RHEA:22068]
  (2R,3R)-2,3-dihydroxy-3-methylpentanoate + NADP(+) = (S)-2-ethyl-2-hydroxy-3-oxobutanoate + NADPH + H(+) [RHEA:13493]
  (2R)-2,3-dihydroxy-3-methylbutanoate + NAD(+) = (2S)-2-acetolactate + NADH + H(+) [RHEA:30627]
Step 3 of 4: dihydroxy-acid dehydratase (EC 4.2.1.9). Genes: ilvD (HWN36_02120, A0A7K4HLJ5)
  (2R)-2,3-dihydroxy-3-methylbutanoate = 3-methyl-2-oxobutanoate + H2O [RHEA:24809]
  (2R,3R)-2,3-dihydroxy-3-methylpentanoate = (S)-3-methyl-2-oxopentanoate + H2O [RHEA:27694]
Step 4 of 4: branched-chain-amino-acid transaminase (EC 2.6.1.42). Genes: ilvE (HWN36_10635, A0A7K4HR65)
  L-isoleucine + 2-oxoglutarate = (S)-3-methyl-2-oxopentanoate + L-glutamate [RHEA:24801]
  L-valine + 2-oxoglutarate = 3-methyl-2-oxobutanoate + L-glutamate [RHEA:24813]
  L-leucine + 2-oxoglutarate = 4-methyl-2-oxopentanoate + L-glutamate [RHEA:18321]
